# Two-component system - Vibrio sinaloensis
KEGG pathway vsi02020
Organism: Vibrio sinaloensis (Prokaryotes > Bacteria > other Gammaproteobacteria > Vibrio)
Projected from a reference pathway through KEGG orthologs, so not all of it need apply to this organism.
Only part of this genome's gene assignments is listed here.
Class: Environmental Information Processing > Signal transduction

Interactions and regulation (reference wiring, genes placed by orthology)
  Orthophosphate is linked to phoR (relation type not given).
  phoR activates phoB by phosphorylation.
  phoB induces expression of MTO69_08930 [ALP].
  Nitrate/Nitrite is linked to narQ (relation type not given).
  Potassium cation is linked to envZ (relation type not given).
  envZ activates ompR by phosphorylation.
  csrA induces expression of barA.
  barA activates uvrY by phosphorylation.
  Trimethylamine N-oxide is linked to torS (relation type not given).
  torS activates torR by phosphorylation.
  torR induces expression of torC, torA and torD.
  Ubiquinone/Menaquinone/2-Demethylmenaquinone inhibits arcB.
  arcB activates arcA by phosphorylation.
  glnD activates glnB.
  glnB activates glnL.
  glnL activates glnG by phosphorylation.
  glnG induces expression of glnA.
  Nitrogen is linked to glnL (relation type not given).
  Succinate/(S)-Malate/L-Aspartate is linked to MTO69_04380 [dctB]/MTO69_05385 [dctB]/MTO69_17070 [dctB] (relation type not given).
  The complex of MTO69_09195 [cheA]/MTO69_16885 [cheA] + MTO69_01280 [mcp] group (MTO69_01280 [mcp], MTO69_02030 [mcp], MTO69_02345 [mcp], MTO69_03970 [mcp], MTO69_05015 [mcp], MTO69_05135 [mcp], MTO69_05155 [mcp], MTO69_05625 [mcp], MTO69_05820 [mcp], MTO69_06070 [mcp], MTO69_06365 [mcp], MTO69_06515 [mcp], MTO69_06535 [mcp], MTO69_06555 [mcp], MTO69_06565 [mcp], MTO69_06575 [mcp], MTO69_06740 [mcp], MTO69_07170 [mcp], MTO69_07490 [mcp], MTO69_07755 [mcp], MTO69_08010 [mcp], MTO69_08330 [mcp], MTO69_08385 [mcp], MTO69_11910 [mcp], MTO69_14320 [mcp], MTO69_14905 [mcp], MTO69_15695 [mcp], MTO69_15775 [mcp], MTO69_16795 [mcp], MTO69_16850 [mcp], MTO69_16870 [mcp], MTO69_17140 [mcp], MTO69_17930 [mcp], MTO69_17985 [mcp], MTO69_18315 [mcp]) + MTO69_09175 [cheW] group (MTO69_09175 [cheW], MTO69_09180 [cheW], MTO69_16875 [cheW], MTO69_16880 [cheW]) activates cheY/MTO69_16890 [cheY], MTO69_09190 [cheB]/MTO69_16855 [cheB] and MTO69_03690 [cheV] group (MTO69_03690 [cheV], MTO69_04700 [cheV], MTO69_06380 [cheV], MTO69_06540 [cheV], MTO69_15045 [cheV], MTO69_17760 [cheV]) by phosphorylation.
  MTO69_09190 [cheB]/MTO69_16855 [cheB] inhibits MTO69_01280 [mcp] group by demethylation.
  MTO69_03695 [cheR]/MTO69_16865 [cheR] activates MTO69_01280 [mcp] group by methylation.
  CAI-1 is linked to MTO69_14485 [cqsS] (relation type not given).
  MTO69_14485 [cqsS] activates MTO69_04070 [luxU] by phosphorylation.
  MTO69_04070 [luxU] activates MTO69_04065 [luxO] by phosphorylation.
  AI-2 is linked to MTO69_13830 [luxP] (relation type not given).
  The complex of MTO69_13835 [luxQ] + MTO69_13830 [luxP] activates MTO69_04070 [luxU] by phosphorylation.
  N-(3-(S)-Hydroxybutyryl)homoserine lactone is linked to MTO69_07900 [luxN] (relation type not given).
  MTO69_07900 [luxN] activates MTO69_04070 [luxU] by phosphorylation.
  Tetrathionate is linked to MTO69_07950 [ttrS] (relation type not given).
  MTO69_09470 [flrA] induces expression of MTO69_09465 [flrB].
  MTO69_09465 [flrB] activates MTO69_09460 [flrC] by phosphorylation.
  Pyruvate activates MTO69_10955 [btsS].
  MTO69_10955 [btsS] activates btsR by phosphorylation.
  flgM inhibits MTO69_09210 [fliA].

Genes
  MTO69_05575: NAD-dependent malic enzyme [K00027; EC 1.1.1.38]
  frdA (MTO69_12560): fumarate reductase (quinol) flavoprotein subunit [K00244; EC 1.3.5.1]
  MTO69_12565: succinate dehydrogenase\/fumarate reductase iron-sulfur subunit [K00245; EC 1.3.5.1]
  frdC (MTO69_12570): succinate dehydrogenase subunit C [K00246]
  frdD (MTO69_12575): succinate dehydrogenase subunit D [K00247]
  ccoN (MTO69_06965): cytochrome-c oxidase, cbb3-type subunit I [K00404; EC 7.1.1.9]
  ccoO (MTO69_06960): cytochrome c oxidase cbb3-type subunit II [K00405]
  ccoP (MTO69_06950): cytochrome c oxidase cbb3-type subunit III [K00406]
  petA (MTO69_02615): ubiquinol-cytochrome c reductase iron-sulfur subunit [K00411; EC 7.1.1.8]
  cydX (MTO69_08605): cytochrome bd-I oxidase subunit CydX [K00424; EC 7.1.1.7]
  cydA (MTO69_08615): cytochrome ubiquinol oxidase subunit I [K00425; EC 7.1.1.7]
  MTO69_10455: cytochrome ubiquinol oxidase subunit I [K00425; EC 7.1.1.7]
  cydB (MTO69_08610): cytochrome d ubiquinol oxidase subunit II [K00426; EC 7.1.1.7]
  cydB (MTO69_10450): cytochrome d ubiquinol oxidase subunit II [K00426; EC 7.1.1.7]
  MTO69_03695: protein-glutamate O-methyltransferase [K00575; EC 2.1.1.80]
  MTO69_16865: protein-glutamate O-methyltransferase CheR [K00575; EC 2.1.1.80]
  MTO69_14410: acetyl-CoA C-acetyltransferase [K00626; EC 2.3.1.9]
  MTO69_14630: thiolase family protein [K00626; EC 2.3.1.9]
  MTO69_14735: acetyl-CoA C-acetyltransferase [K00626; EC 2.3.1.9]
  glnD (MTO69_03105): bifunctional uridylyltransferase\/uridylyl-removing protein GlnD [K00990; EC 2.7.7.59]
  MTO69_08930: alkaline phosphatase [K01077; EC 3.1.3.1]
  glsB (MTO69_11865): glutaminase B [K01425; EC 3.5.1.2]
  glnA (MTO69_00300): glutamate--ammonia ligase [K01915; EC 6.3.1.2]
  MTO69_17535: COX15\/CtaA family protein [K02259; EC 1.17.99.9]
  cpaB (MTO69_10720): Flp pilus assembly protein CpaB [K02279]
  MTO69_10715: type II and III secretion system protein family protein [K02280]
  MTO69_10690: AAA family ATPase [K02282]
  MTO69_10685: CpaF family protein [K02283; EC 7.4.2.8]
  dnaA (MTO69_00005): chromosomal replication initiator protein [K02313]
  flgM (MTO69_03680): flagellar biosynthesis anti-sigma factor FlgM [K02398]
  MTO69_09210: RNA polymerase sigma factor FliA [K02405]
  MTO69_03760: flagellin [K02406]
  MTO69_03765: flagellin [K02406]
  MTO69_09495: flagellin [K02406]
  MTO69_09500: flagellin [K02406]
  MTO69_09505: flagellin [K02406]
  pomA (MTO69_09655): flagellar motor protein PomA [K02556]
  MTO69_11450: pilin [K02650]
  MTO69_10735: Flp family type IVb pilin [K02651]
  MTO69_10740: Flp family type IVb pilin [K02651]
  MTO69_01280: methyl-accepting chemotaxis protein [K03406]
  MTO69_02030: methyl-accepting chemotaxis protein [K03406]
  MTO69_02345: methyl-accepting chemotaxis protein [K03406]
  MTO69_03970: methyl-accepting chemotaxis protein [K03406]
  MTO69_05015: methyl-accepting chemotaxis protein [K03406]
  MTO69_05135: methyl-accepting chemotaxis protein [K03406]
  MTO69_05155: methyl-accepting chemotaxis protein [K03406]
  MTO69_05625: methyl-accepting chemotaxis protein [K03406]
  MTO69_05820: methyl-accepting chemotaxis protein [K03406]
  MTO69_06070: methyl-accepting chemotaxis protein [K03406]
  MTO69_06365: methyl-accepting chemotaxis protein [K03406]
  MTO69_06515: methyl-accepting chemotaxis protein [K03406]
  MTO69_06535: methyl-accepting chemotaxis protein [K03406]
  MTO69_06555: methyl-accepting chemotaxis protein [K03406]
  MTO69_06565: methyl-accepting chemotaxis protein [K03406]
  MTO69_06575: methyl-accepting chemotaxis protein [K03406]
  MTO69_06740: methyl-accepting chemotaxis protein [K03406]
  MTO69_07170: methyl-accepting chemotaxis protein [K03406]
  MTO69_07490: methyl-accepting chemotaxis protein [K03406]
  MTO69_07755: methyl-accepting chemotaxis protein [K03406]
  MTO69_08010: methyl-accepting chemotaxis protein [K03406]
  MTO69_08330: methyl-accepting chemotaxis protein [K03406]
  MTO69_08385: methyl-accepting chemotaxis protein [K03406]
  MTO69_11910: methyl-accepting chemotaxis protein [K03406]
  MTO69_14320: methyl-accepting chemotaxis protein [K03406]
  MTO69_14905: methyl-accepting chemotaxis protein [K03406]
  MTO69_15695: methyl-accepting chemotaxis protein [K03406]
  MTO69_15775: methyl-accepting chemotaxis protein [K03406]
  MTO69_16795: methyl-accepting chemotaxis protein [K03406]
  MTO69_16850: methyl-accepting chemotaxis protein [K03406]
  MTO69_16870: methyl-accepting chemotaxis protein [K03406]
  MTO69_17140: methyl-accepting chemotaxis protein [K03406]
  MTO69_17930: methyl-accepting chemotaxis protein [K03406]
  MTO69_17985: methyl-accepting chemotaxis protein [K03406]
  MTO69_18315: methyl-accepting chemotaxis protein [K03406]
  MTO69_09195: chemotaxis protein CheA [K03407; EC 2.7.13.3]
  MTO69_16885: chemotaxis protein CheA [K03407; EC 2.7.13.3]
  MTO69_09175: chemotaxis protein CheW [K03408]
  MTO69_09180: chemotaxis protein CheW [K03408]
  MTO69_16875: chemotaxis protein CheW [K03408]
  MTO69_16880: chemotaxis protein CheW [K03408]
  MTO69_09190: chemotaxis response regulator protein-glutamate methylesterase [K03412; EC 3.1.1.61, 3.5.1.44]
  MTO69_16855: chemotaxis response regulator protein-glutamate methylesterase [K03412; EC 3.1.1.61, 3.5.1.44]
  cheY (MTO69_09205): chemotaxis response regulator CheY [K03413]
  MTO69_16890: response regulator [K03413]
  MTO69_03690: chemotaxis protein CheV [K03415]
  MTO69_04700: chemotaxis protein CheV [K03415]
  MTO69_06380: chemotaxis protein [K03415]
  MTO69_06540: chemotaxis protein [K03415]
  MTO69_15045: chemotaxis protein [K03415]
  MTO69_17760: chemotaxis protein [K03415]
  torC (MTO69_08650): trimethylamine-N-oxide reductase (cytochrome c), cytochrome c-type subunit TorC [K03532]
  torD (MTO69_08785): TorA specific chaperone [K03533]
  csrA (MTO69_01940): carbon storage regulator [K03563]
  glnB (MTO69_03210): nitrogen regulatory protein P-II 1 [K04751]
  MTO69_02590: DegQ family serine endoprotease [K04771; EC 3.4.21.107]
  uraH (MTO69_16405): hydroxyisourate hydrolase [K07127; EC 3.5.2.17]
  phoR (MTO69_10425): phosphate regulon sensor histidine kinase PhoR [K07636; EC 2.7.13.3]
  envZ (MTO69_00410): two-component system sensor histidine kinase EnvZ [K07638; EC 2.7.13.3]
  MTO69_06215: ATP-binding protein [K07639; EC 2.7.13.3]
  MTO69_09040: ATP-binding protein [K07639; EC 2.7.13.3]
  cpxA (MTO69_01095): envelope stress sensor histidine kinase CpxA [K07640; EC 2.7.13.3]
  torS (MTO69_14280): TMAO reductase system sensor histidine kinase\/response regulator TorS [K07647; EC 2.7.13.3]
  arcB (MTO69_02540): aerobic respiration two-component sensor histidine kinase ArcB [K07648; EC 2.7.13.3]
  phoB (MTO69_10430): two-component system, OmpR family, phosphate regulon response regulator PhoB [K07657]
  ompR (MTO69_00415): two-component system, OmpR family, phosphate regulon response regulator OmpR [K07659]
  narQ (MTO69_13970): nitrate\/nitrite two-component system sensor histidine kinase NarQ [K07674; EC 2.7.13.3]
  barA (MTO69_02275): two-component sensor histidine kinase BarA [K07678; EC 2.7.13.3]
  uvrY (MTO69_07860): two-component system, NarL family, invasion response regulator UvrY [K07689]
  glnL (MTO69_00290): nitrogen regulation protein NR(II) [K07708; EC 2.7.13.3]
  glnG (MTO69_00285): two-component system, NtrC family, nitrogen regulation response regulator GlnG [K07712]
  torR (MTO69_08780): two-component system, OmpR family, torCAD operon response regulator TorR [K07772]
  arcA (MTO69_02360): two-component system, OmpR family, aerobic respiration control protein ArcA [K07773]
  torA (MTO69_08645): trimethylamine-N-oxide reductase TorA [K07811; EC 1.7.2.3]
  MTO69_14955: OFA family MFS transporter [K08177]
  MTO69_04380: ATP-binding protein [K10125; EC 2.7.13.3]
  MTO69_05385: ATP-binding protein [K10125; EC 2.7.13.3]
  MTO69_17070: ATP-binding protein [K10125; EC 2.7.13.3]
  MTO69_13835: ATP-binding protein [K10909; EC 2.7.13.3, 3.1.3.-]
  MTO69_13830: autoinducer 2-binding periplasmic protein LuxP [K10910]
  MTO69_04070: Hpt domain-containing protein [K10911]
  MTO69_04065: sigma-54 dependent transcriptional regulator [K10912]
  MTO69_11390: TetR/AcrR family transcriptional regulator [K10913]
  crp (MTO69_12415): cAMP-activated global transcriptional regulator CRP [K10914]
  MTO69_14485: hybrid sensor histidine kinase/response regulator [K10916; EC 2.7.13.3, 3.1.3.-]
  MTO69_09470: sigma-54 dependent transcriptional regulator [K10941]
  MTO69_09465: ATP-binding protein [K10942; EC 2.7.13.3]
  MTO69_09460: sigma-54 dependent transcriptional regulator [K10943]
  MTO69_05380: C4-dicarboxylate TRAP transporter substrate-binding protein [K11688]
  MTO69_11695: TRAP transporter substrate-binding protein [K11688]
  MTO69_16190: TRAP transporter substrate-binding protein [K11688]
  MTO69_04365: TRAP transporter small permease [K11689]
  MTO69_14725: TRAP transporter small permease subunit [K11689]
  MTO69_14795: TRAP transporter small permease [K11689]
  tolC (MTO69_02550): outer membrane channel protein TolC [K12340]
  MTO69_07950: sensor histidine kinase [K13040; EC 2.7.13.3]
  MTO69_07900: response regulator [K15850; EC 2.7.13.3, 3.1.3.-]
  MTO69_04170: low molecular weight phosphotyrosine protein phosphatase [K25307; EC 3.1.3.48]
  MTO69_10955: sensor histidine kinase [K27882; EC 2.7.13.3]
  btsR (MTO69_10960): two-component system, LytTR family, low-concentration pyruvate response regulator [K27883]
